(S)-3-hydroxy-3-methylglutaryl-CoA degradation in Pogonomyrmex barbatus

Class: Metabolic intermediate metabolism. Proteins placed by automatic annotation (unreviewed entries).

Sub-pathway: acetoacetate from (S)-3-hydroxy-3-methylglutaryl-CoA
Step 1 of 1: hydroxymethylglutaryl-CoA lyase (EC 4.1.3.4). Genes: LOC105430787 (A0A6I9WJ71)
  (3S)-3-hydroxy-3-methylglutaryl-CoA = acetoacetate + acetyl-CoA [RHEA:24404]
